Organism: Magnolia biondii
Source: MapMan bin assignment (PLAZA 5.0)

Genes assigned to this bin (2):
- MBI01_g12908_MAGBIO
- MBI07_g27360_MAGBIO

MapMan bin: Multi-process regulation > SnRK1-kinase regulatory system > SnRK1 protein kinase complex > regulatory subunit gamma
Identifier: 27.3.1.3
Parent bin: Multi-process regulation > SnRK1-kinase regulatory system > SnRK1 protein kinase complex
